Pentose and glucuronate interconversions - Achromobacter aegrifaciens
KEGG pathway aaeg00040
Organism: Achromobacter aegrifaciens (Prokaryotes > Bacteria > Betaproteobacteria > Achromobacter)
Projected from a reference pathway through KEGG orthologs, so not all of it need apply to this organism.
Class: Metabolism > Carbohydrate metabolism

Reactions
- UDP-glucose <=> UDP-glucuronate. UDP-glucose + H2O + 2 NAD+ <=> UDP-glucuronate + 2 NADH + 2 H+ (R00286, EC 1.1.1.22). Catalysed by UDPglucose 6-dehydrogenase: RA224_01060.
- D-Xylulose <=> D-Xylulose 5-phosphate. ATP + D-Xylulose <=> ADP + D-Xylulose 5-phosphate (R01639, EC 2.7.1.17). Catalysed by xylulokinase: RA224_03135.
- D-Glucose 1-phosphate => UDP-glucose. UTP + D-Glucose 1-phosphate <=> Diphosphate + UDP-glucose (R00289, EC 2.7.7.9). Catalysed by UTP--glucose-1-phosphate uridylyltransferase: galU (RA224_27330).
- D-Fructuronate <=> D-Mannonate. D-Mannonate + NAD+ <=> D-Fructuronate + NADH + H+ (R02454, EC 1.1.1.57). Catalysed by fructuronate reductase: RA224_04995.
- D-Mannonate <=> 2-Dehydro-3-deoxy-D-gluconate. D-Mannonate <=> 2-Dehydro-3-deoxy-D-gluconate + H2O (R05606, EC 4.2.1.8). Catalysed by mannonate dehydratase: RA224_04990.
- 3-Dehydro-L-gulonate => 3-Dehydro-L-gulonate 6-phosphate. 3-Dehydro-L-gulonate + ATP <=> 3-Dehydro-L-gulonate 6-phosphate + ADP (R07127, EC 2.7.1.53). Catalysed by L-xylulokinase: RA224_02095.
- L-Xylulose <=> L-Xylulose 5-phosphate. ATP + L-Xylulose <=> ADP + L-Xylulose 5-phosphate (R01901, EC 2.7.1.53). Catalysed by L-xylulokinase: RA224_02095.
- D-Xylonate <=> 2-Dehydro-3-deoxy-D-xylonate. D-Xylonate <=> 2-Dehydro-3-deoxy-D-xylonate + H2O (R02429, EC 4.2.1.82). Catalysed by xylonate dehydratase: RA224_21530.
- 2,5-Dioxopentanoate => 2-Oxoglutarate. 2,5-Dioxopentanoate + NAD+ + H2O <=> 2-Oxoglutarate + NADH + H+ (R11768, EC 1.2.1.-). Catalysed by alpha-ketoglutaric semialdehyde dehydrogenase: RA224_01480.
- Pectate => 4-(4-Deoxy-alpha-D-gluc-4-enuronosyl)-D-galacturonate. Pectate <=> 4-(4-Deoxy-alpha-D-gluc-4-enuronosyl)-D-galacturonate + Pectate (R02361, EC 4.2.2.2). Catalysed by pectate lyase: RA224_01120.
- D-Ribulose 5-phosphate <=> D-Xylulose 5-phosphate (R01529, EC 5.1.3.1). Catalysed by ribulose-phosphate 3-epimerase: rpe (RA224_01710).
- D-Ribulose 1-phosphate <=> Glycerone phosphate + Glycolaldehyde (R12696, EC 4.1.2.17). Catalysed by L-fuculose-phosphate aldolase: RA224_00765, RA224_08815, RA224_20320.
